A KEGG organism pathway
Organism: Odoribacter splanchnicus (Prokaryotes > Bacteria > Bacteroidota > Odoribacter)
Projected from a reference pathway through KEGG orthologs, so not all of it need apply to this organism.

## Reaction sequence 1 (genes listed for only part of it)
Step 1: Sulfur-carrier protein => Adenylyl-[sulfur-carrier protein]. Reaction R07459. No gene is listed for this step.
Step 2: Adenylyl-[sulfur-carrier protein] => Thiocarboxy-[sulfur-carrier protein]. Reaction R07461. No gene is listed for this step.
Step 3: New starting compound: L-Tyrosine => Iminoglycine. L-Tyrosine + S-Adenosyl-L-methionine + Reduced acceptor <=> Iminoglycine + 4-Cresol + 5'-Deoxyadenosine + L-Methionine + Acceptor (R10246, EC 4.1.99.19). Catalysed by 2-iminoacetate synthase: Odosp_0630, Odosp_3276.
Step 4: 1-Deoxy-D-xylulose 5-phosphate + Iminoglycine + Thiocarboxy-[sulfur-carrier protein] => 2-[(2R,5Z)-2-Carboxy-4-methylthiazol-5(2H)-ylidene]ethyl phosphate. 1-Deoxy-D-xylulose 5-phosphate + Iminoglycine + Thiocarboxy-[sulfur-carrier protein] <=> 2-[(2R,5Z)-2-Carboxy-4-methylthiazol-5(2H)-ylidene]ethyl phosphate + Sulfur-carrier protein + 2 H2O (R10247, EC 2.8.1.10). Catalysed by thiazole synthase: Odosp_0631.
Step 5: 2-[(2R,5Z)-2-Carboxy-4-methylthiazol-5(2H)-ylidene]ethyl phosphate => 2-(2-Carboxy-4-methylthiazol-5-yl)ethyl phosphate. Reaction R09977. No gene is listed for this step.
Step 6: New starting compound: Aminoimidazole ribotide => 4-Amino-2-methyl-5-(phosphooxymethyl)pyrimidine. Aminoimidazole ribotide + S-Adenosyl-L-methionine <=> 4-Amino-2-methyl-5-(phosphooxymethyl)pyrimidine + 5'-Deoxyadenosine + L-Methionine + Formate + CO (R03472, EC 4.1.99.17). Catalysed by phosphomethylpyrimidine synthase: Odosp_0633.
Step 7: 4-Amino-2-methyl-5-(phosphooxymethyl)pyrimidine => 4-Amino-5-hydroxymethyl-2-methylpyrimidine diphosphate. ATP + 4-Amino-2-methyl-5-(phosphooxymethyl)pyrimidine <=> ADP + 4-Amino-5-hydroxymethyl-2-methylpyrimidine diphosphate (R04509, EC 2.7.4.7). Catalysed by hydroxymethylpyrimidine kinase / phosphomethylpyrimidine kinase / thiamine-phosphate diphosphorylase: Odosp_0632.
Step 8: 4-Amino-5-hydroxymethyl-2-methylpyrimidine diphosphate + 2-(2-Carboxy-4-methylthiazol-5-yl)ethyl phosphate => Thiamin monophosphate. 4-Amino-5-hydroxymethyl-2-methylpyrimidine diphosphate + 2-(2-Carboxy-4-methylthiazol-5-yl)ethyl phosphate <=> Thiamin monophosphate + Diphosphate + CO2 (R10712, EC 2.5.1.3). Catalysed by hydroxymethylpyrimidine kinase / phosphomethylpyrimidine kinase / thiamine-phosphate diphosphorylase: Odosp_0632.
Step 9: Thiamin monophosphate => Thiamin diphosphate. ATP + Thiamin monophosphate <=> ADP + Thiamin diphosphate (R00617, EC 2.7.4.16). Catalysed by thiamine-monophosphate kinase: Odosp_3268.

## Reaction sequence 2 (genes listed for only part of it)
Step 1: Glycine + NAD+ => ADP-5-ethyl-4-methylthiazole-2-carboxylate. Reaction R10685. No gene is listed for this step.
Step 2: ADP-5-ethyl-4-methylthiazole-2-carboxylate => 2-(2-Carboxy-4-methylthiazol-5-yl)ethyl phosphate. Reaction R10711. No gene is listed for this step.
Step 3: New starting compound: Aminoimidazole ribotide => 4-Amino-2-methyl-5-(phosphooxymethyl)pyrimidine. Reaction R03472 (Odosp_0633), as in step 6 of reaction sequence 1.
Step 4: 4-Amino-2-methyl-5-(phosphooxymethyl)pyrimidine => 4-Amino-5-hydroxymethyl-2-methylpyrimidine diphosphate. Reaction R04509 (Odosp_0632), as in step 7 of reaction sequence 1.
Step 5: 4-Amino-5-hydroxymethyl-2-methylpyrimidine diphosphate + 2-(2-Carboxy-4-methylthiazol-5-yl)ethyl phosphate => Thiamin monophosphate. Reaction R10712 (Odosp_0632), as in step 8 of reaction sequence 1.
Step 6: Thiamin monophosphate => Thiamine. Thiamin monophosphate + H2O <=> Thiamine + Orthophosphate (R02135, EC 3.1.3.1, 3.1.3.100). Catalysed by alkaline phosphatase: Odosp_1657; ribosome biogenesis GTPase / thiamine phosphate phosphatase: Odosp_2519.
Step 7: Thiamine => Thiamin diphosphate. ATP + Thiamine <=> AMP + Thiamin diphosphate (R00619, EC 2.7.6.2). Catalysed by thiamine pyrophosphokinase: Odosp_1081.

## Reaction sequence 3 (genes listed for only part of it)
Step 1: 5-(2-Hydroxyethyl)-4-methylthiazole => 4-Methyl-5-(2-phosphooxyethyl)thiazole. Reaction R04448. No gene is listed for this step.
Step 2: New starting compound: 4-Amino-5-hydroxymethyl-2-methylpyrimidine => 4-Amino-2-methyl-5-(phosphooxymethyl)pyrimidine. ATP + 4-Amino-5-hydroxymethyl-2-methylpyrimidine <=> ADP + 4-Amino-2-methyl-5-(phosphooxymethyl)pyrimidine (R03471, EC 2.7.1.49). Catalysed by hydroxymethylpyrimidine kinase / phosphomethylpyrimidine kinase / thiamine-phosphate diphosphorylase: Odosp_0632.
Step 3: 4-Amino-2-methyl-5-(phosphooxymethyl)pyrimidine => 4-Amino-5-hydroxymethyl-2-methylpyrimidine diphosphate. Reaction R04509 (Odosp_0632), as in step 7 of reaction sequence 1.
Step 4: 4-Amino-5-hydroxymethyl-2-methylpyrimidine diphosphate + 4-Methyl-5-(2-phosphooxyethyl)thiazole => Thiamin monophosphate. 4-Amino-5-hydroxymethyl-2-methylpyrimidine diphosphate + 4-Methyl-5-(2-phosphooxyethyl)thiazole <=> Diphosphate + Thiamin monophosphate (R03223, EC 2.5.1.3). Catalysed by hydroxymethylpyrimidine kinase / phosphomethylpyrimidine kinase / thiamine-phosphate diphosphorylase: Odosp_0632.

## Further reactions
Thiamin diphosphate => Thiamin monophosphate. Thiamin diphosphate + H2O <=> Thiamin monophosphate + Orthophosphate (R00615, EC 3.6.1.-). Catalysed by ribosome biogenesis GTPase / thiamine phosphate phosphatase: Odosp_2519.
Thiamin diphosphate => Thiamin triphosphate. Thiamin diphosphate + ADP <=> Thiamin triphosphate + AMP (R11319, EC 2.7.4.3). Catalysed by adenylate kinase: Odosp_0881.
D-Glyceraldehyde 3-phosphate + Pyruvate => 1-Deoxy-D-xylulose 5-phosphate. Pyruvate + D-Glyceraldehyde 3-phosphate <=> 1-Deoxy-D-xylulose 5-phosphate + CO2 (R05636, EC 2.2.1.7). Catalysed by 1-deoxy-D-xylulose-5-phosphate synthase: Odosp_2705.

This pathway is Thiamine metabolism - Odoribacter splanchnicus.
KEGG pathway osp00730
Class: Metabolism > Metabolism of cofactors and vitamins
